Organism: Lolium perenne
Source: MapMan bin assignment (PLAZA 5.0)

Actin connecting factor (3):
V3.Lp_chr4_0G15154, V3.Lp_chr5_0G2870, V3.Lp_chr5_0G2880

MapMan bin: Cytoskeleton organisation > nuclear dynamics > nuclear envelope to cytoskeleton bridging
Identifier: 20.4.1
Parent bin: Cytoskeleton organisation > nuclear dynamics
Child terms with annotated genes: Cytoskeleton organisation > nuclear dynamics > nuclear envelope to cytoskeleton bridging > actin cytoskeleton connecting factor (SINE) (3)
